A KEGG organism pathway
Organism: Rodentibacter abscessus (Prokaryotes > Bacteria > other Gammaproteobacteria > Rodentibacter)
Derived from the reference map by orthology, which does not show that the pathway is active here.
Only part of this genome's gene assignments is listed here.

[Genes]
  pfkA (THUN1654_12620): 6-phosphofructokinase 1 [K00850; EC 2.7.1.11]
  ppk1 (THUN1654_05040): polyphosphate kinase [K00937; EC 2.7.4.1]
  pnp (THUN1654_18480): polyribonucleotide nucleotidyltransferase [K00962; EC 2.7.7.8]
  pcnB (THUN1654_03820): poly(A) polymerase [K00970; EC 2.7.7.19]
  eno (THUN1654_11060): enolase 1/2/3 [K01689; EC 4.2.1.11]
  rho (THUN1654_01230): transcription termination factor Rho [K03628]
  recQ (THUN1654_14080): ATP-dependent DNA helicase RecQ [K03654; EC 5.6.2.4]
  hfq (THUN1654_01040): host factor-I protein [K03666]
  rhlB (THUN1654_11130): ATP-dependent RNA helicase RhlB [K03732; EC 5.6.2.7]
  dnaK (THUN1654_10350): molecular chaperone DnaK [K04043]
  groL (THUN1654_09940): chaperonin GroEL [K04077; EC 5.6.1.7]
  THUN1654_18460: DEAD/DEAH box helicase [K05592; EC 5.6.2.7]
  rne (THUN1654_01060): (GenBank) ribonuclease E [K08300; EC 3.1.26.12]
  rppH (THUN1654_12370): putative (di)nucleoside polyphosphate hydrolase [K08311; EC 3.6.1.-]
  rnr (THUN1654_00590): ribonuclease R [K12573; EC 3.1.13.1]

Name of this pathway: RNA degradation - Rodentibacter abscessus
KEGG pathway rabs03018
Class: Genetic Information Processing > Folding, sorting and degradation
